Siroheme biosynthesis in Jiangella ureilytica

Class: Porphyrin-containing compound metabolism. Proteins placed by automatic annotation (unreviewed entries).

Sub-pathway: sirohydrochlorin from precorrin-2
Step 1 of 1: precorrin-2 dehydrogenase (EC 1.3.1.76). Genes: cobA (E1212_23695, A0A4R4REG1)
  precorrin-2 + NAD(+) = sirohydrochlorin + NADH + 2 H(+) [RHEA:15613]
